Tyrosine metabolism in Flavobacterium caeni CGMCC 1 7031
Subsystem of EMBL GEMs Flavobacterium caeni CGMCC 1 7031, a genome-scale metabolic model of Flavobacterium caeni CGMCC 1 7031. It holds 7 reactions and 4 genes.
The model file names no subsystems; reactions are grouped by the subsystem or pathway that their identifiers have in BiGG, VMH, KEGG or MetaCyc, so a group may be only a fragment of its pathway.

1. 4 Hydroxyphenylpyruvateoxygen oxidoreductase, EC 1.13.11.27
   3-(4-Hydroxyphenyl)pyruvate + O2 → CO2 + Homogentisate  (cytosol)
   Genes: WP_091141875.1

2. Homogentisateoxygen 1 2 oxidoreductase  decyclizing, EC 1.13.11.5
   O2 + Homogentisate → H+ + 4 Maleylacetoacetate  (cytosol)
   Genes: WP_091141873.1

3. Maleylacetoacetate isomerase, EC 5.2.1.2
   4 Maleylacetoacetate → 4 Fumarylacetoacetate  (cytosol)

4. Fumarylacetoacetase, EC 3.7.1.2
   H2O + 4 Fumarylacetoacetate → Acetoacetate + Fumarate + H+  (cytosol)
   Genes: WP_091140617.1

5. 5 carboxymethyl 2 hydroxymuconate delta isomerase, EC 5.3.3.10
   5-Carboxymethyl-2-hydroxymuconate → 5-Carboxy-2-oxohept-3-enedioate  (cytosol)

6. 2-hydroxyhepta-2,4-diene-1,7-dioate isomerase
   2-Hydroxyhepta-2-4-dienedioate ⇌ 2-Oxohept-3-ene-1,7-dioate  (cytosol)
   Genes: WP_091141056.1

7. 2-oxo-hept-3-ene-1,7-dioate hydratase, EC 4.2.1.-
   H2O + 2-Oxohept-3-ene-1,7-dioate → 2,4-Dihydroxyhept-2-enedioate  (cytosol)

Genes: WP_091141875.1, WP_091140617.1, WP_091141873.1, WP_091141056.1